One subsystem of EMBL GEMs Meiothermus ruber DSM 1279, a genome-scale metabolic model of Meiothermus ruber DSM 1279: 4 reactions and 3 genes.
The model file names no subsystems; reactions are grouped by the subsystem or pathway that their identifiers have in BiGG, VMH, KEGG or MetaCyc, so a group may be only a fragment of its pathway.

- H2O + Two linked disacharide pentapeptide and tripeptide murein units (uncrosslinked, middle of chain) -> D-Alanine + Two linked disacharide tetrapeptide and tripeptide murein units (uncrosslinked, middle of chain) in the periplasm. Murein D,D-carboxypeptidase (murein5p3p) (periplasm) (EC 3.4.16.4), no gene assigned.
- 2 Undecaprenyl-diphospho-N-acetylmuramoyl-(N-acetylglucosamine)-L-ala-D-glu-meso-2,6-diaminopimeloyl-D-ala-D-ala [cytosol] -> 2 H+ [cytosol] + 2 Undecaprenyl diphosphate [cytosol] + Two linked disacharide pentapeptide murein units (uncrosslinked, middle of chain) [periplasm]. Murein polymerizing transglycosylase, encoded by WP_013014253.1 or WP_015586896.1.
- Two linked disacharide pentapeptide murein units (uncrosslinked, middle of chain) -> D-Alanyl-D-alanine + Two disacharide linked murein units, pentapeptide corsslinked tripeptide (A2pm->A2pm) (middle of chain) in the periplasm. Murein crosslinking transpeptidase 1B:(A2pm->A2pm) (periplasm), encoded by WP_013013444.1.
- H2O + Two disacharide linked murein units, pentapeptide corsslinked tripeptide (A2pm->A2pm) (middle of chain) -> D-Alanyl-D-alanine + Two disacharide linked murein units, tripeptide crosslinked tripeptide (A2pm->A2pm) (middle of chain) in the periplasm. Murein L,D-carboxypeptidase (murein5px3p) (periplasm) (EC 3.4.17.13), no gene assigned.

Genes: WP_013013444.1, WP_013014253.1, WP_015586896.1

Subsystem: Murein Biosynthesis